EMBL GEMs Leeia oryzae DSM 17879: Glycine and Serine Metabolism
Organism: Leeia oryzae DSM 17879
8 reactions and 13 genes.
The model file names no subsystems; reactions are grouped by the subsystem or pathway that their identifiers have in BiGG, VMH, KEGG or MetaCyc, so a group may be only a fragment of its pathway.

- ATP + (R)-Glycerate -> D-Glycerate 2-phosphate + ADP + H+ in the cytosol. Glycerate kinase (EC 2.7.1.31), encoded by WP_018151468.1.
- 3-Phospho-D-glycerate + NAD+ -> 3-Phosphohydroxypyruvate + H+ + NADH in the cytosol. Phosphoglycerate dehydrogenase (EC 1.1.1.95), no gene assigned.
- 3-Phosphohydroxypyruvate + L-Glutamate -> 2-Oxoglutarate + O-Phospho-L-serine in the cytosol. Phosphoserine transaminase (EC 2.6.1.52), encoded by WP_026182285.1.
- H2O + O-Phospho-L-serine -> Phosphate + L-Serine in the cytosol. Phosphoserine phosphatase (L-serine) (EC 3.1.3.3), encoded by WP_018149854.1 or WP_018150210.1.
- L-Serine + 5,6,7,8-Tetrahydrofolate <-> Glycine + H2O + 5,10-Methylenetetrahydrofolate in the cytosol. Glycine hydroxymethyltransferase, reversible (EC 2.1.2.1), encoded by WP_018150072.1 or WP_018151648.1.
- Acetyl-CoA + Glycine <-> L-2-Amino-3-oxobutanoate + CoA in the cytosol. Glycine C-acetyltransferase (EC 2.3.1.37), encoded by WP_018149898.1 or WP_018152978.1.
- L-Serine -> Ammonium + Pyruvate in the cytosol. L-serine deaminase (EC 4.3.1.19), encoded by WP_018149845.1 or WP_018150394.1 or WP_018151247.1 or WP_018152808.1.
- NAD+ + L-Threonine -> L-2-Amino-3-oxobutanoate + H+ + NADH in the cytosol. L-threonine dehydrogenase (EC 1.1.1.103), encoded by WP_026182276.1.

Genes: WP_018150072.1, WP_018151648.1, WP_018149898.1, WP_018152978.1, WP_018151468.1, WP_026182285.1, WP_018149854.1, WP_018150210.1, WP_018149845.1, WP_018150394.1, WP_018151247.1, WP_018152808.1, WP_026182276.1